Organism: Rhodovulum adriaticum. Proteins placed by automatic annotation (unreviewed entries).

Sub-pathway: L-homocysteine from O-succinyl-L-homoserine
Step 1 of 1. Genes: metZ (EV656_11040, A0A4R2NJ85)
  O-succinyl-L-homoserine + hydrogen sulfide = L-homocysteine + succinate [RHEA:27826]

Sub-pathway: L-homoserine from L-aspartate
Step 1 of 3: aspartate kinase (EC 2.7.2.4). Genes: EV656_105167 (A0A4R2NNK9)
  L-aspartate + ATP = 4-phospho-L-aspartate + ADP [RHEA:23776]
Step 2 of 3: aspartate-semialdehyde dehydrogenase (EC 1.2.1.11). Genes: asd (EV656_101308, A0A4R2NZ19)
  L-aspartate 4-semialdehyde + phosphate + NADP(+) = 4-phospho-L-aspartate + NADPH + H(+) [RHEA:24284]

Sub-pathway: O-acetyl-L-homoserine from L-homoserine
Step 1 of 1: homoserine O-acetyltransferase (EC 2.3.1.31). Genes: metAA (EV656_10258, A0A4V2SM60)
  L-homoserine + acetyl-CoA = O-acetyl-L-homoserine + CoA [RHEA:13701]

Not placed at a step:
Other members. Genes: EV656_11037 (A0A4R2NJG9), EV656_103327 (A0A4R2NVG7)

Pathway: L-methionine biosynthesis via de novo pathway (amino-acid biosynthesis) in Rhodovulum adriaticum.
